Monobactam biosynthesis - Corynebacterium axilliensis
KEGG pathway caxi00261
Organism: Corynebacterium axilliensis (Prokaryotes > Bacteria > Actinomycetota > Corynebacterium)
Derived from the reference map by orthology, which does not show that the pathway is active here.
Only part of this genome's gene assignments is listed here.
Class: Metabolism > Biosynthesis of other secondary metabolites

Monobactams are beta-lactam antibiotics containing a monocyclic beta-lactam nucleus, which is structurally different from penicillin and cephalosporin core structures with another fused ring. This diagram shows biosynthesis of nocardicin A, a naturally occurring monobactam, via the pentapeptide formed by condensation of L-4-hydroxyphenylglycine (L-pHPG), L-arginine and L-serine. Other naturally occurring monobactams are also shown but the biosynthetic pathway is not yet fully characterized. Sulfazecin and other 3-aminomonobactamic acid derivatives are derived from serine or threonine, and tabtoxinine-beta-lactam is a phytotoxin. Aztreonam, a synthetic monobactam originally isolated as SQ 26,180 from Chromobacterium violaceum, is the first clinically used monobactam.

Reactions:
Sulfate => Adenylyl sulfate. ATP + Sulfate <=> Diphosphate + Adenylyl sulfate (R00529, EC 2.7.7.4). Catalysed by sulfate adenylyltransferase subunit 2: cysD (ACKFR8_07790).
(2S,4S)-4-Hydroxy-2,3,4,5-tetrahydrodipicolinate => 2,3,4,5-Tetrahydrodipicolinate. 2,3,4,5-Tetrahydrodipicolinate + NAD+ + H2O <=> (2S,4S)-4-Hydroxy-2,3,4,5-tetrahydrodipicolinate + NADH + H+ (R04198, EC 1.17.1.8). Catalysed by 4-hydroxy-tetrahydrodipicolinate reductase: dapB (ACKFR8_03995).
(2S,4S)-4-Hydroxy-2,3,4,5-tetrahydrodipicolinate => 2,3,4,5-Tetrahydrodipicolinate. 2,3,4,5-Tetrahydrodipicolinate + NADP+ + H2O <=> (2S,4S)-4-Hydroxy-2,3,4,5-tetrahydrodipicolinate + NADPH + H+ (R04199, EC 1.17.1.8). Catalysed by 4-hydroxy-tetrahydrodipicolinate reductase: dapB.
